GMP biosynthesis in Deminuibacter soli

Class: Purine metabolism. Proteins placed by automatic annotation (unreviewed entries).

Sub-pathway: GMP from XMP (L-Gln route)
Step 1 of 1: GMP synthase (glutamine-hydrolyzing) (EC 6.3.5.2). Genes: guaA (DXN05_07540, A0A3E1NLH1)
  XMP + L-glutamine + ATP + H2O = GMP + L-glutamate + AMP + diphosphate + 2 H(+) [RHEA:11680]
